Reactions with no subsystem in Mycobacterium confluentis DSM 44017
Subsystem of EMBL GEMs Mycobacterium confluentis DSM 44017, a genome-scale metabolic model of Mycobacterium confluentis DSM 44017. It holds 23 reactions and 17 genes.

- Arsenate + Reduced thioredoxin -> Arsenite + H2O + Oxidized thioredoxin in the cytosol. Arsenate reductase (thioredoxin) (EC 1.20.4.4), encoded by WP_085150393.1.
- 4-Carboxymuconolactone -> CO2 + H+ + 5-Oxo-4,5-dihydrofuran-2-acetate in the cytosol. 4 carboxymuconolactone decarboxylase (EC 4.1.1.44), encoded by WP_085153500.1.
- L-Glutamate + Mercaptopyruvate -> 2-Oxoglutarate + L-Cysteine in the cytosol. Cysteine transaminase irreversible (EC 2.6.1.3), encoded by WP_085154192.1.
- L-Cysteine + H+ + NADPH -> L-Alanine + Hydrogen sulfide + NADP+ in the cytosol. Cysteine lyase (nadph), encoded by WP_085154452.1.
- 0.000215957 10-Formyltetrahydrofolate + 0.497466 L-Alanine + 0.000215957 S-Adenosyl-L-methionine + 0.286451 L-Arginine + 0.233442 L-Asparagine + 0.233442 L-Aspartate + 52.4155 ATP + 0.00504062 Calcium + 0.00504062 Chloride + 0.000557809 CoA + 9.68419e-05 Co2+ + 0.129292 CTP + 0.000686609 Cu2+ + 0.0886878 L-Cysteine + 0.0253397 DATP + 0.0261638 DCTP + 0.0261638 DGTP + 0.0253397 DTTP + 0.000215957 FAD + 0.00650293 Fe2+ + 0.00756142 Fe3+ + 0.254849 L-Glutamine + 0.254849 L-Glutamate + 0.59329 Glycine + 0.208303 GTP + 47.0666 H2O + 0.0917461 L-Histidine + 0.281354 L-Isoleucine + 0.189029 Potassium + 0.436303 L-Leucine + 0.332324 L-Lysine + 0.148832 L-Methionine + 0.00840103 Magnesium + 0.000215957 5,10-Methylenetetrahydrofolate + 0.000669178 Mn2+ + 9.68419e-05 Menaquinol 8 + 0.00177318 NAD+ + 0.000432883 NADP+ + 0.179414 L-Phenylalanine + 0.214074 L-Proline + 0.000215957 Pyridoxal 5'-phosphate + 0.000215957 Riboflavin + 0.208977 L-Serine + 0.004201 Sulfate + 0.000215957 5,6,7,8-Tetrahydrofolate + 0.000215957 Thiamine diphosphate + 0.245675 L-Threonine + 0.0550478 L-Tryptophan + 0.133541 L-Tyrosine + 0.0968419 Undecaprenyl-diphospho-N-acetylmuramoyl-(N-acetylglucosamine)-L-ala-D-glu-meso-2,6-diaminopimeloyl-D-ala-D-ala + 0.139553 UTP + 0.409798 L-Valine + 0.000330231 Zinc -> 52.2462 ADP + 52.2462 H+ + 52.242 Phosphate + 0.749462 Diphosphate in the cytosol. Biomass reaction, no gene assigned.
- (S)-3-Hydroxydodecanoyl-CoA <-> H2O + Trans Dodec 2 enoyl CoA in the cytosol. 3 hydroxyacyl CoA dehydratase  3 hydroxydodecanoyl CoA, encoded by WP_085153470.1.
- Acetoacetyl-CoA + H+ + NADH <-> NAD+ + S 3 Hydroxybutyryl CoA in the cytosol. 3 hydroxyacyl CoA dehydrogenase  acetoacetyl CoA, encoded by WP_085151818.1.
- S 3 Hydroxybutyryl CoA <-> Crotonoyl-CoA + H2O in the cytosol. 3 hydroxyacyl CoA dehydratase  3 hydroxybutanoyl CoA, encoded by WP_085153470.1.
- (S)-2-Acetolactate + H+ + NADPH -> (R)-2,3-Dihydroxy-3-methylbutanoate + NADP+ in the cytosol. Acetohydroxy acid isomeroreductase (EC 1.1.1.86), encoded by WP_085151534.1.
- 3-Oxohexanoyl-CoA + CoA -> Acetyl-CoA + Butanoyl-CoA in the cytosol. 3-ketoacyl-CoA thiolase (EC 2.3.1.9), encoded by WP_085153871.1 or WP_085156927.1.
- Acetoacetyl-CoA + Acetyl-CoA + H2O -> CoA + H+ + Hydroxymethylglutaryl CoA in the cytosol. Hydroxymethylglutaryl CoA synthase (ir) (EC 2.3.3.10), no gene assigned.
- 3-Oxooctanoyl-CoA + CoA -> Acetyl-CoA + Hexanoyl-CoA (n-C6:0CoA) in the cytosol. 3-ketoacyl-CoA thiolase (EC 2.3.1.9), encoded by WP_085153871.1 or WP_085156927.1.
- 3-Oxodecanoyl-CoA + CoA -> Acetyl-CoA + Octanoyl-CoA (n-C8:0CoA) in the cytosol. 3-ketoacyl-CoA thiolase (EC 2.3.1.9), encoded by WP_085153871.1 or WP_085156927.1.
- 3-Oxododecanoyl-CoA + CoA -> Acetyl-CoA + Decanoyl-CoA (n-C10:0CoA) in the cytosol. 3-ketoacyl-CoA thiolase (EC 2.3.1.9), encoded by WP_085153871.1 or WP_085156927.1.
- 3-Oxotetradecanoyl-CoA + CoA -> Acetyl-CoA + Dodecanoyl-CoA (n-C12:0CoA) in the cytosol. 3-ketoacyl-CoA thiolase (EC 2.3.1.9), encoded by WP_085153871.1 or WP_085156927.1.
- 3-Oxohexadecanoyl-CoA + CoA -> Acetyl-CoA + Tetradecanoyl-CoA (n-C14:0CoA) in the cytosol. 3-ketoacyl-CoA thiolase (EC 2.3.1.9), encoded by WP_085153871.1 or WP_085156927.1.
- Nicotinate D-ribonucleotide + Diphosphate <-> H+ + Nicotinate + 5-Phospho-alpha-D-ribose 1-diphosphate in the cytosol. Nicotinate phosphoribosyltransferase, encoded by WP_085154563.1.
- H+ + NADH + O2 -> Hydrogen peroxide + NAD+ in the cytosol. NADH oxidase (EC 1.6.3.3), encoded by WP_085153193.1 and WP_085153195.1.
- 3-Phospho-D-glycerate <-> D-Glycerate 2-phosphate in the cytosol. Phosphoglycerate mutase (EC 5.4.2.12), encoded by WP_085153209.1 or WP_085154131.1.
- D-Glucose 6-phosphate + H2O -> D-Glucose + Phosphate in the cytosol. PPGKr (EC 3.1.3.9), encoded by WP_085152552.1.
- H2O + Phosphonate -> H2 + Phosphate in the periplasm. Phosphonate hydrogenase (periplasm), encoded by WP_085152617.1.
- H2O + L Cystathionine -> L-Homocysteine + Ammonium + Pyruvate in the cytosol. Cystathionine b lyase, encoded by WP_085151550.1.
- L-Homocysteine + L-Serine -> H2O + L Cystathionine in the cytosol. Cystathionine b synthase, no gene assigned.